S-adenosyl-L-methionine biosynthesis in Albidovulum aquaemixtae

Class: Amino-acid biosynthesis. Proteins placed by automatic annotation (unreviewed entries).

Sub-pathway: S-adenosyl-L-methionine from L-methionine
Step 1 of 1: methionine adenosyltransferase (EC 2.5.1.6). Genes: metK (DEA8626_03251, A0A2R8BL90)
  L-methionine + ATP + H2O = S-adenosyl-L-methionine + phosphate + diphosphate [RHEA:21080]
